# Styrene degradation - Methylobacterium nodulans
KEGG pathway mno00643
Organism: Methylobacterium nodulans (Prokaryotes > Bacteria > Alphaproteobacteria > Methylobacterium)
The steps and any description are KEGG's general ones. This genome's genes are matched to them by orthology.
Class: Metabolism > Xenobiotics biodegradation and metabolism

## Reactions
  Homogentisate => 4-Maleylacetoacetate. Homogentisate + Oxygen <=> 4-Maleylacetoacetate (R02519, EC 1.13.11.5). Catalysed by homogentisate 1,2-dioxygenase: Mnod_1193.
  4-Maleylacetoacetate <=> 4-Fumarylacetoacetate (R03181, EC 5.2.1.2). Catalysed by maleylacetoacetate isomerase: Mnod_1191.
  4-Fumarylacetoacetate => Fumarate + Acetoacetate. Acetoacetate + Fumarate <=> 4-Fumarylacetoacetate + H2O (R01364, EC 3.7.1.2). Catalysed by fumarylacetoacetase: Mnod_1192; fumarylacetoacetate (FAA) hydrolase: Mnod_2854.
  Lactoyl-CoA => (S)-Lactate. Lactoyl-CoA + Acetate <=> (S)-Lactate + Acetyl-CoA (R05508, EC 2.8.3.1). Catalysed by propionate CoA-transferase: Mnod_2684, Mnod_0651, Mnod_3280, Mnod_8049.
  Acrylonitrile => Acrylamide. Acrylamide <=> Acrylonitrile + H2O (R05379, EC 4.2.1.84). Catalysed by nitrile hydratase subunit alpha: Mnod_7674; nitrile hydratase subunit beta: Mnod_7675.
  Acrylamide => Acrylic acid. Acrylic acid + Ammonia <=> Acrylamide + H2O (R05551, EC 3.5.1.4). Catalysed by amidase: Mnod_0497.
  3-Vinylcatechol => 2-Hydroxy-6-oxoocta-2,4,7-trienoate. 3-Vinylcatechol + Oxygen <=> 2-Hydroxy-6-oxoocta-2,4,7-trienoate (R05404, EC 1.13.11.2). Catalysed by catechol 2,3-dioxygenase: Mnod_5141.
  Phenylacetonitrile => 2-Phenylacetamide. Phenylacetonitrile + H2O <=> 2-Phenylacetamide (R07854, EC 4.2.1.84). Catalysed by nitrile hydratase subunit alpha: Mnod_7674; nitrile hydratase subunit beta: Mnod_7675.
  2-Phenylacetamide => Phenylacetic acid. 2-Phenylacetamide + H2O <=> Phenylacetic acid + Ammonia (R02540, EC 3.5.1.4). Catalysed by amidase: Mnod_0497.
  Phenylacetonitrile => Phenylacetic acid. Phenylacetonitrile + 2 H2O <=> Phenylacetic acid + Ammonia (R07855, EC 3.5.5.1). Catalysed by nitrilase: Mnod_8527.
